Coenzyme metabolism > iron-sulfur cluster assembly machinery > plastidial SUF system > assembly phase
Actinidia chinensis, MapMan bin assignment (PLAZA 5.0)

Identifier: 7.11.1.1
Parent bin: Coenzyme metabolism > iron-sulfur cluster assembly machinery > plastidial SUF system
Child terms with annotated genes: Coenzyme metabolism > iron-sulfur cluster assembly machinery > plastidial SUF system > assembly phase > SUF-BCD scaffold complex (3); Coenzyme metabolism > iron-sulfur cluster assembly machinery > plastidial SUF system > assembly phase > SUF-SE sulfur transfer complex (6)

Coenzyme metabolism > iron-sulfur cluster assembly machinery > plastidial SUF system > assembly phase > SUF-BCD scaffold complex (3):
Actinidia01012 Actinidia11849 Actinidia13633

Coenzyme metabolism > iron-sulfur cluster assembly machinery > plastidial SUF system > assembly phase > SUF-SE sulfur transfer complex (6):
- Actinidia30372
- Actinidia10573
- Actinidia24636
- Actinidia08964
- Actinidia29559
- Actinidia15105
